A KEGG organism pathway
Organism: Stenotrophomonas geniculata (Prokaryotes > Bacteria > other Gammaproteobacteria > Stenotrophomonas)
Derived from the reference map by orthology, which does not show that the pathway is active here.

[Genes]
- recJ (RKE57_09645): single-stranded-DNA-specific exonuclease RecJ [K07462; EC 3.1.-.-]
- RKE57_05155: single-stranded DNA-binding protein [K03111]
- recF (RKE57_21175): DNA replication/repair protein RecF [K03629]
- recO (RKE57_15485): DNA repair protein RecO [K03584]
- recR (RKE57_04245): recombination mediator RecR [K06187]
- recA (RKE57_07905): recombinase RecA [K03553]
- polA (RKE57_20560): DNA polymerase I [K02335; EC 2.7.7.7]
- ruvA (RKE57_16305): Holliday junction branch migration protein RuvA [K03550]
- ruvB (RKE57_16295): Holliday junction branch migration DNA helicase RuvB [K03551; EC 5.6.2.4]
- ruvC (RKE57_16310): crossover junction endodeoxyribonuclease RuvC [K01159; EC 3.1.21.10]
- recG (RKE57_16990): ATP-dependent DNA helicase RecG [K03655; EC 5.6.2.4]
- recB (RKE57_20990): exodeoxyribonuclease V subunit beta [K03582; EC 3.1.11.5]
- recC (RKE57_20995): exodeoxyribonuclease V subunit gamma [K03583; EC 3.1.11.5]
- recD (RKE57_20985): exodeoxyribonuclease V subunit alpha [K03581; EC 3.1.11.5]
- dnaE (RKE57_06690): DNA polymerase III subunit alpha [K02337; EC 2.7.7.7]
- dnaN (RKE57_21170): DNA polymerase III subunit beta [K02338; EC 2.7.7.7]
- dnaX (RKE57_04235): DNA polymerase III subunit gamma/tau [K02343; EC 2.7.7.7]
- holA (RKE57_15180): DNA polymerase III subunit delta [K02340; EC 2.7.7.7]
- RKE57_04340: DNA polymerase III subunit delta' [K02341; EC 2.7.7.7]
- dnaQ (RKE57_04165): DNA polymerase III subunit epsilon [K02342; EC 2.7.7.7]
- dnaQ (RKE57_20625): DNA polymerase III subunit epsilon [K02342; EC 2.7.7.7]
- RKE57_02510: DNA polymerase III subunit chi [K02339; EC 2.7.7.7]
- RKE57_18715: primosomal protein N' [K04066; EC 5.6.2.4]

The pathway described above: Homologous recombination - Stenotrophomonas geniculata
KEGG pathway sgen03440
Class: Genetic Information Processing > Replication and repair
